Organism: Dromas ardeola. Proteins placed by automatic annotation (unreviewed entries).

Sub-pathway: UDP-alpha-D-glucuronate from UDP-alpha-D-glucose
Step 1 of 1: UDP-glucose 6-dehydrogenase (EC 1.1.1.22). Genes: Ugdh (DROARD_R11044, A0A7K5XHR5)
  UDP-alpha-D-glucose + 2 NAD(+) + H2O = UDP-alpha-D-glucuronate + 2 NADH + 3 H(+) [RHEA:23596]

Pathway: UDP-alpha-D-glucuronate biosynthesis (nucleotide-sugar biosynthesis) in Dromas ardeola.
